Propanoate metabolism in Bradyrhizobium erythrophlei GAS138
Subsystem of EMBL GEMs Bradyrhizobium erythrophlei GAS138, a genome-scale metabolic model of Bradyrhizobium erythrophlei GAS138. It holds 3 reactions and 5 genes.
The model file names no subsystems; reactions are grouped by the subsystem or pathway that their identifiers have in BiGG, VMH, KEGG or MetaCyc, so a group may be only a fragment of its pathway.

reaction | equation | compartment | EC | gene rule | PMID
ACS2: Acetyl-CoA synthase (propionate) | ATP + CoA + Propionate (n-C3:0) => AMP + Propanoyl-CoA + Diphosphate | cytosol | 6.2.1.17 | WP_079600015.1 or WP_079600164.1 or WP_079602157.1 or WP_079604904.1 | -
PPCOAC: Propionyl-CoA carboxylase | ATP + Bicarbonate + Propanoyl-CoA => ADP + H+ + (S)-Methylmalonyl-CoA + Phosphate | cytosol | 6.4.1.3 | WP_079602142.1 | -
MMTSAO: (S)-Methylmalonate semialdehyde:NAD+ oxidoreductase (CoA-propanoylating) | CoA + NAD+ + (S)-Methylmalonate semialdehyde => CO2 + NADH + Propanoyl-CoA | cytosol | 1.2.1.27 | - | -

Genes: WP_079600015.1, WP_079600164.1, WP_079602157.1, WP_079604904.1, WP_079602142.1